Organism: Spirodela polyrhiza
Source: MapMan bin assignment (MapMan store resource 545)

Genes assigned to this bin (4):
spipo21g0025100, spipo22g0028600, spipo23g0042000, spipo2g0058200

MapMan bin: Vesicle trafficking > multi-pathway trafficking regulation > vesicle tethering > RAB-GTPase membrane association > RAB-GDI displacement factor (GDF) activities > B-G-class Rab-GDF protein
Identifier: 22.5.2.4.3.2
Parent bin: Vesicle trafficking > multi-pathway trafficking regulation > vesicle tethering > RAB-GTPase membrane association > RAB-GDI displacement factor (GDF) activities
